Organism: Coffea canephora
Source: MapMan bin assignment (PLAZA 5.0)

Genes assigned to this bin (1):
- Cc02_g22680

MapMan bin: RNA processing > RNA modification > adenosine deamination > TAD2-TAD3 tRNA adenosine deaminase complex > component TAD3
Identifier: 16.5.1.2.2
Parent bin: RNA processing > RNA modification > adenosine deamination > TAD2-TAD3 tRNA adenosine deaminase complex
